Organism: Arabidopsis thaliana

Receptors in cell-cell communication lists:
SAUR15 (Auxin-responsive protein SAUR15): listed by PlantPhoneDB; from STRING

Ligand: EXPA8
Protein name: Expansin-A8